Achn123251 targets
Actinidia chinensis, PlantRegMap

Method: promoter scan with the factor's binding motif, no further support

Genes with the motif in their promoter (321):
Achn000401, Achn000931, Achn001531, Achn003401, Achn004021, Achn004531, Achn005411, Achn007421, Achn011901, Achn015261, Achn017371, Achn020911, Achn021631, Achn021911, Achn023001, Achn024751, Achn025571, Achn027581, Achn028201, Achn029431, Achn030151, Achn030631, Achn030811, Achn031641, Achn033281,
Achn034341, Achn035251, Achn035461, Achn036891, Achn037821, Achn037901, Achn039101, Achn039281, Achn039941, Achn040221, Achn042241, Achn042881, Achn044301, Achn044751, Achn045011, Achn047461, Achn047991, Achn048411, Achn049541, Achn049801, Achn050891, Achn052351, Achn052401, Achn052631, Achn054351,
Achn055241, Achn055541, Achn055701, Achn055741, Achn057741, Achn062441, Achn062761, Achn063781, Achn064531, Achn066941, Achn068561, Achn069661, Achn071861, Achn072441, Achn073291, Achn074491, Achn075971, Achn078011, Achn079501, Achn080701, Achn080781, Achn081221, Achn085671, Achn086911, Achn087391,
Achn094261, Achn094331, Achn094341, Achn094631, Achn097821, Achn100251, Achn100651, Achn102131, Achn104291, Achn104841, Achn105161, Achn106171, Achn106391, Achn108321, Achn108881, Achn111081, Achn111141, Achn111731, Achn112181, Achn112681, Achn113641, Achn114151, Achn114581, Achn115391, Achn115501,
Achn115781, Achn119181, Achn119891, Achn121781, Achn124251, Achn124851, Achn126401, Achn127221, Achn127791, Achn127841, Achn128081, Achn128151, Achn131601, Achn132251, Achn132951, Achn135251, Achn135521, Achn137001, Achn137421, Achn141481, Achn141551, Achn141871, Achn142261, Achn144231, Achn146161,
Achn146441, Achn146491, Achn147431, Achn148251, Achn148641, Achn149001, Achn149491, Achn151791, Achn153011, Achn153691, Achn153951, Achn154301, Achn154421, Achn157451, Achn159331, Achn159371, Achn159731, Achn160291, Achn161431, Achn161821, Achn163181, Achn163831, Achn165131, Achn168751, Achn170381,
Achn170521, Achn170921, Achn174181, Achn174351, Achn174941, Achn175541, Achn175761, Achn176941, Achn181501, Achn182581, Achn184111, Achn185981, Achn187441, Achn189161, Achn189351, Achn190741, Achn190891, Achn190951, Achn191351, Achn191701, Achn192641, Achn195951, Achn196271, Achn197611, Achn199781,
Achn201011, Achn201901, Achn203051, Achn203381, Achn203911, Achn204111, Achn204171, Achn205141, Achn205231, Achn205651, Achn205741, Achn205951, Achn207651, Achn208091, Achn209881, Achn210851, Achn211811, Achn215231, Achn216171, Achn216301, Achn216401, Achn216651, Achn219231, Achn220641, Achn225161,
Achn226061, Achn227451, Achn231341, Achn231651, Achn231991, Achn232421, Achn232551, Achn233191, Achn233751, Achn233861, Achn234291, Achn235871, Achn240551, Achn241421, Achn243241, Achn243521, Achn244321, Achn245891, Achn246281, Achn246571, Achn247401, Achn247701, Achn248611, Achn249911, Achn252601,
Achn255571, Achn262031, Achn262741, Achn262851, Achn264461, Achn264631, Achn265361, Achn266601, Achn269671, Achn271631, Achn272871, Achn273341, Achn273801, Achn275111, Achn275141, Achn276341, Achn276691, Achn279921, Achn282161, Achn282961, Achn283001, Achn283341, Achn284081, Achn285211, Achn286911,
Achn287931, Achn288551, Achn288871, Achn291411, Achn294071, Achn295331, Achn296351, Achn298671, Achn299761, Achn301561, Achn302371, Achn302831, Achn303191, Achn304311, Achn304641, Achn305911, Achn307001, Achn307301, Achn310271, Achn310351, Achn310431, Achn310461, Achn311001, Achn311221, Achn319051,
Achn319701, Achn322701, Achn323461, Achn323831, Achn324201, Achn324591, Achn326611, Achn333481, Achn333931, Achn335861, Achn337751, Achn339661, Achn340111, Achn341711, Achn344681, Achn345431, Achn345791, Achn347611, Achn350261, Achn354581, Achn354591, Achn354811, Achn355051, Achn357991, Achn360201,
Achn361731, Achn364971, Achn366051, Achn366461, Achn366771, Achn368391, Achn368811, Achn370241, Achn370421, Achn370561, Achn373921, Achn376181, Achn377771, Achn377841, Achn377911, Achn379551, Achn379731, Achn382491, Achn386651, Achn386711, Achn389071
